MapMan bin: RNA biosynthesis > RNA polymerase II-dependent transcription > transcription initiation > TFIIe basal transcription factor heterodimer > subunit beta
Species: Magnolia biondii
Database: MapMan bin assignment (PLAZA 5.0)
Identifier: 15.3.3.3.2
Parent bin: RNA biosynthesis > RNA polymerase II-dependent transcription > transcription initiation > TFIIe basal transcription factor heterodimer

Genes assigned to this bin (1):
- MBI13_g09223_MAGBIO
